Pyruvate metabolism - Erwinia sp. E602
KEGG pathway erwe00620
Organism: Erwinia sp. E602 (Prokaryotes > Bacteria > Enterobacteria > Erwinia)
Projected from a reference pathway through KEGG orthologs, so not all of it need apply to this organism.
Class: Metabolism > Carbohydrate metabolism

Pyruvate oxidation, pyruvate => acetyl-CoA (module M00307, complete in this genome):
1. Pyruvate + Thiamin diphosphate => 2-(alpha-Hydroxyethyl)thiamine diphosphate. Pyruvate + Thiamin diphosphate <=> 2-(alpha-Hydroxyethyl)thiamine diphosphate + CO2 (R00014, EC 1.2.4.1). Catalysed by pyruvate dehydrogenase E1 component: aceE (GKQ23_19750).
2. 2-(alpha-Hydroxyethyl)thiamine diphosphate + Enzyme N6-(lipoyl)lysine <=> [Dihydrolipoyllysine-residue acetyltransferase] S-acetyldihydrolipoyllysine + Thiamin diphosphate (R03270, EC 1.2.4.1). Catalysed by pyruvate dehydrogenase E1 component: aceE.
3. [Dihydrolipoyllysine-residue acetyltransferase] S-acetyldihydrolipoyllysine <=> Acetyl-CoA + Enzyme N6-(dihydrolipoyl)lysine. Acetyl-CoA + Enzyme N6-(dihydrolipoyl)lysine <=> CoA + [Dihydrolipoyllysine-residue acetyltransferase] S-acetyldihydrolipoyllysine (R02569, EC 2.3.1.12). Catalysed by pyruvate dehydrogenase E2 component (dihydrolipoyllysine-residue acetyltransferase): aceF (GKQ23_19745).
  Alternative to steps 1-3: Pyruvate => Acetyl-CoA. Pyruvate + CoA + NAD+ <=> Acetyl-CoA + CO2 + NADH + H+ (R00209, EC 1.2.1.104). Catalysed by pyruvate dehydrogenase E1 component: aceE; dihydrolipoyl dehydrogenase: lpdA (GKQ23_19740); pyruvate dehydrogenase E2 component (dihydrolipoyllysine-residue acetyltransferase): aceF.
4. Enzyme N6-(dihydrolipoyl)lysine <=> Enzyme N6-(lipoyl)lysine. Enzyme N6-(dihydrolipoyl)lysine + NAD+ <=> Enzyme N6-(lipoyl)lysine + NADH + H+ (R07618, EC 1.8.1.4). Catalysed by dihydrolipoyl dehydrogenase: lpdA.

Phosphate acetyltransferase-acetate kinase pathway, acetyl-CoA => acetate (module M00579, complete in this genome):
1. Acetyl-CoA <=> Acetyl phosphate. Acetyl-CoA + Orthophosphate <=> CoA + Acetyl phosphate (R00230, EC 2.3.1.8). Catalysed by phosphate acetyltransferase: GKQ23_08235.
2. Acetyl phosphate <=> Acetate. ATP + Acetate <=> ADP + Acetyl phosphate (R00315, EC 2.7.2.1). Catalysed by acetate kinase: GKQ23_08240.

CAM (Crassulacean acid metabolism), dark (module M00168, complete in this genome):
1. Phosphoenolpyruvate + CO2 => Oxaloacetate. Orthophosphate + Oxaloacetate <=> H2O + Phosphoenolpyruvate + CO2 (R00345, EC 4.1.1.31). Catalysed by phosphoenolpyruvate carboxylase: GKQ23_22750.
2. Oxaloacetate <=> (S)-Malate. (S)-Malate + NAD+ <=> Oxaloacetate + NADH + H+ (R00342, EC 1.1.1.37). Catalysed by malate dehydrogenase: mdh (GKQ23_03595).

Further reactions:
  (S)-Malate <=> Pyruvate + CO2. (S)-Malate + NADP+ <=> Pyruvate + CO2 + NADPH + H+ (R00216, EC 1.1.1.40). Catalysed by malate dehydrogenase (oxaloacetate-decarboxylating)(NADP+): GKQ23_07390.
  Pyruvate <=> Phosphoenolpyruvate. ATP + Pyruvate + H2O <=> AMP + Phosphoenolpyruvate + Orthophosphate (R00199, EC 2.7.9.2). Catalysed by pyruvate, water dikinase: ppsA (GKQ23_11140).
  Phosphoenolpyruvate => Pyruvate. ATP + Pyruvate <=> ADP + Phosphoenolpyruvate (R00200, EC 2.7.1.40). Catalysed by pyruvate kinase: pykF (GKQ23_11225), pyk (GKQ23_14075).
  Acetyl phosphate => Acetate. Acetyl phosphate + H2O <=> Acetate + Orthophosphate (R00317, EC 3.6.1.7). Catalysed by acylphosphatase: GKQ23_16035.
  Acetyl-CoA + Formate <=> Pyruvate. Acetyl-CoA + Formate <=> CoA + Pyruvate (R00212, EC 2.3.1.54). Catalysed by formate C-acetyltransferase: pflB (GKQ23_16305).
  Acetate <=> Acetyl adenylate. ATP + Acetate <=> Diphosphate + Acetyl adenylate (R00316, EC 6.2.1.1). Catalysed by acetyl-CoA synthetase: acs (GKQ23_21670).
  Acetyl adenylate <=> Acetyl-CoA. Acetyl adenylate + CoA <=> AMP + Acetyl-CoA (R00236, EC 6.2.1.1). Catalysed by acetyl-CoA synthetase: acs.
  Acetyl-CoA => Acetoacetyl-CoA. 2 Acetyl-CoA <=> CoA + Acetoacetyl-CoA (R00238, EC 2.3.1.9). Catalysed by acetyl-CoA C-acetyltransferase: GKQ23_19700, GKQ23_21860.
  Acetyl-CoA => (S)-Malate. (S)-Malate + CoA <=> Acetyl-CoA + H2O + Glyoxylate (R00472, EC 2.3.3.9). Catalysed by malate synthase: aceB (GKQ23_22050).
  (S)-Malate <=> Pyruvate. (S)-Malate + NAD+ <=> Pyruvate + CO2 + NADH + H+ (R00214, EC 1.1.1.38). Catalysed by malate dehydrogenase (oxaloacetate-decarboxylating): maeA (GKQ23_08850).
  Pyruvate => Acetate. Pyruvate + Ubiquinone + H2O <=> Acetate + Ubiquinol + CO2 (R03145, EC 1.2.5.1). Catalysed by pyruvate dehydrogenase (quinone): poxB (GKQ23_16400).
  Acetyl-CoA => Malonyl-CoA. ATP + Acetyl-CoA + HCO3- <=> ADP + Orthophosphate + Malonyl-CoA (R00742, EC 6.4.1.2). Catalysed by acetyl-CoA carboxylase, biotin carboxylase subunit: accC (GKQ23_03495); acetyl-CoA carboxylase carboxyl transferase subunit alpha: accA (GKQ23_19345); acetyl-CoA carboxylase carboxyl transferase subunit beta: accD (GKQ23_08095).
  Acetyl-CoA => alpha-Isopropylmalate. alpha-Isopropylmalate + CoA <=> Acetyl-CoA + 3-Methyl-2-oxobutanoic acid + H2O (R01213, EC 2.3.3.13). Catalysed by 2-isopropylmalate synthase: GKQ23_17030, leuA (GKQ23_20060), leuA (GKQ23_21650).
  Pyruvate <=> (R)-Lactate. (R)-Lactate + Quinone <=> Pyruvate + Hydroquinone (R11591, EC 1.1.5.12). Catalysed by D-lactate dehydrogenase (quinone): GKQ23_16815, GKQ23_21785.
  (R)-Lactate <=> Pyruvate. (R)-Lactate + NAD+ <=> Pyruvate + NADH + H+ (R00704, EC 1.1.1.28). Catalysed by D-lactate dehydrogenase (quinone): GKQ23_16815, GKQ23_21785; D-lactate dehydrogenase: GKQ23_12570.
  Oxaloacetate <=> Phosphoenolpyruvate. ATP + Oxaloacetate <=> ADP + Phosphoenolpyruvate + CO2 (R00341, EC 4.1.1.49). Catalysed by phosphoenolpyruvate carboxykinase (ATP): pckA (GKQ23_02805), pckA (GKQ23_21400).
  Phosphoenolpyruvate => Pyruvate. Nucleoside triphosphate + Pyruvate <=> NDP + Phosphoenolpyruvate (R02320, EC 2.7.1.40). Catalysed by pyruvate kinase: pykF, pyk.
  (S)-Malate <=> Fumarate. (S)-Malate <=> Fumarate + H2O (R01082, EC 4.2.1.2). Catalysed by fumarate hydratase, class I: GKQ23_10200; fumarate hydratase, class II: fumC (GKQ23_11555).
  (S)-Malate <=> Oxaloacetate. (S)-Malate + FAD <=> Oxaloacetate + FADH2 (R01257, EC 1.1.5.4). Catalysed by malate dehydrogenase (quinone): mqo (GKQ23_12150), mqo (GKQ23_22870).
  (S)-Lactate => Pyruvate. (S)-Lactate + 2 Ferricytochrome c <=> Pyruvate + 2 Ferrocytochrome c + 2 H+ (R00196, EC 1.1.2.3). Catalysed by L-lactate dehydrogenase (cytochrome): GKQ23_00890, lldD (GKQ23_04815).
  Ethanol <=> Acetaldehyde. Ethanol + NADP+ <=> Acetaldehyde + NADPH + H+ (R00746, EC 1.1.1.2). Catalysed by alcohol/geraniol dehydrogenase (NADP+): GKQ23_02420; alcohol dehydrogenase (NADP+): GKQ23_01630, GKQ23_21850.
  Acetaldehyde <=> Acetyl-CoA. Acetaldehyde + CoA + NAD+ <=> Acetyl-CoA + NADH + H+ (R00228, EC 1.2.1.10). Catalysed by acetaldehyde dehydrogenase / alcohol dehydrogenase: adhE (GKQ23_13305).
  Acetaldehyde <=> Acetate. Acetaldehyde + NAD+ + H2O <=> Acetate + NADH + H+ (R00710, EC 1.2.1.3). Catalysed by aldehyde dehydrogenase (NAD+): GKQ23_09775.
  Acetaldehyde <=> Acetate. Acetaldehyde + NADP+ + H2O <=> Acetate + NADPH + H+ (R00711, EC 1.2.1.-). Catalysed by aldehyde dehydrogenase: GKQ23_14455.
  Ethanol <=> Acetaldehyde. Ethanol + NAD+ <=> Acetaldehyde + NADH + H+ (R00754, EC 1.1.1.1). Catalysed by S-(hydroxymethyl)glutathione dehydrogenase / alcohol dehydrogenase: GKQ23_08775; acetaldehyde dehydrogenase / alcohol dehydrogenase: adhE.
  (R)-S-Lactoylglutathione => (R)-Lactate. (R)-S-Lactoylglutathione + H2O <=> Glutathione + (R)-Lactate (R01736, EC 3.1.2.6). Catalysed by hydroxyacylglutathione hydrolase: GKQ23_16200, gloB (GKQ23_19220).
  (R)-Lactaldehyde <=> Methylglyoxal. (R)-Lactaldehyde + NAD+ <=> Methylglyoxal + NADH + H+ (R02527, EC 1.1.1.79). Catalysed by glyoxylate/hydroxypyruvate reductase: GKQ23_09820, ghrA (GKQ23_14510).
  Methylglyoxal => Pyruvate. Methylglyoxal + NAD+ + H2O <=> Pyruvate + NADH + H+ (R00203, EC 1.2.1.22). Catalysed by lactaldehyde dehydrogenase / glycolaldehyde dehydrogenase: aldA (GKQ23_12345).
  (S)-Lactaldehyde => (S)-Lactate. (S)-Lactaldehyde + NAD+ + H2O <=> (S)-Lactate + NADH + H+ (R01446, EC 1.2.1.22). Catalysed by lactaldehyde dehydrogenase / glycolaldehyde dehydrogenase: aldA.
  (R)-S-Lactoylglutathione <=> Methylglyoxal. (R)-S-Lactoylglutathione <=> Glutathione + Methylglyoxal (R02530, EC 4.4.1.5). Catalysed by lactoylglutathione lyase: gloA (GKQ23_11295).
  Ethanol => Acetaldehyde. Ethanol + Ubiquinone <=> Acetaldehyde + Ubiquinol (R09479, EC 1.1.5.5). Catalysed by alcohol dehydrogenase (quinone), cytochrome c subunit: GKQ23_21610.

Other genes on the map:
  ghrB (GKQ23_01490): (GenBank) glyoxylate/hydroxypyruvate reductase GhrB [K00090; EC 1.1.1.79, 1.1.1.81, 1.1.1.215]

Modules complete in this genome:
  Phosphate acetyltransferase-acetate kinase pathway, acetyl-CoA => acetate (M00579)
  CAM (Crassulacean acid metabolism), dark (M00168)
  Pyruvate oxidation, pyruvate => acetyl-CoA (M00307)
